Glycogen biosynthesis in Corynebacterium marinum DSM 44953

Class: Glycan biosynthesis. Proteins placed by automatic annotation (unreviewed entries).

Member: glucose-1-phosphate adenylyltransferase (EC 2.7.7.27). Genes: glgC (B840_04570, A0A0B6TKP6)
  alpha-D-glucose 1-phosphate + ATP + H(+) = ADP-alpha-D-glucose + diphosphate [RHEA:12120]
Member: maltokinase (EC 2.7.1.175). Genes: B840_09255 (A0A0B6TT77)
  D-maltose + ATP = alpha-maltose 1-phosphate + ADP + H(+) [RHEA:31915]
Other members. Genes: glgB (B840_05130, A0A0B6TF69)
